# Pentose and glucuronate interconversions - Anoxybacillus dikiliensis
KEGG pathway anox00040
Organism: Anoxybacillus dikiliensis (Prokaryotes > Bacteria > Bacilli > Anoxybacillus)
Projected from a reference pathway through KEGG orthologs, so not all of it need apply to this organism.
Only part of this genome's gene assignments is listed here.
Class: Metabolism > Carbohydrate metabolism

## Reactions
D-Glucose 1-phosphate => UDP-glucose. UTP + D-Glucose 1-phosphate <=> Diphosphate + UDP-glucose (R00289, EC 2.7.7.9). Catalysed by UTP--glucose-1-phosphate uridylyltransferase: galU (ACPF7I_13645).
